One subsystem of Path2Models BMID000000140873, a genome-scale metabolic model of Hamiltonella defensa subsp. Acyrthosiphon pisum (strain 5AT): 2 reactions and 2 genes.
The model assigns no subsystems; reactions are grouped by the KEGG pathway of their KEGG reaction, so a group may be only a fragment of its pathway. Arrows are two-way because the pipeline did not curate directions.

1. FMNH2:NAD+ oxidoreductase, EC 1.5.1.-, 1.5.1.29, 1.5.1.39, 1.5.1.41, 1.5.1.42
   2 H(+) + NADH(2-) + flavin mononucleotide <-> FMNH2 + NAD(+)  (intracellular)
   Genes: fre [HDEF_2108]

2. FMNH2:NADP+ oxidoreductase, EC 1.5.1.-, 1.5.1.29, 1.5.1.38, 1.5.1.39
   2 H(+) + flavin mononucleotide + NADPH <-> FMNH2 + NADP(+)  (intracellular)
   Genes: fre [HDEF_2108] or MetaCyc_GJAB_2131_MONOMER

Genes: fre, MetaCyc_GJAB_2131_MONOMER

Subsystem: Butirosin and neomycin biosynthesis